Organism: Sphaerochaeta halotolerans. Proteins placed by automatic annotation (unreviewed entries).

Member: D-alanine--D-alanine ligase (EC 6.3.2.4). Genes: ddl (DYP60_05315, A0A372MI64)
  2 D-alanine + ATP = D-alanyl-D-alanine + ADP + phosphate + H(+) [RHEA:11224]
Member: UDP-N-acetylmuramate dehydrogenase (EC 1.3.1.98). Genes: murB (DYP60_05965, A0A372MHB4)
  UDP-N-acetyl-alpha-D-muramate + NADP(+) = UDP-N-acetyl-3-O-(1-carboxyvinyl)-alpha-D-glucosamine + NADPH + H(+) [RHEA:12248]
Member: UDP-N-acetylglucosamine 1-carboxyvinyltransferase (EC 2.5.1.7). Genes: murA (DYP60_00440, A0A372MLN8)
  phosphoenolpyruvate + UDP-N-acetyl-alpha-D-glucosamine = UDP-N-acetyl-3-O-(1-carboxyvinyl)-alpha-D-glucosamine + phosphate [RHEA:18681]
Member: UDP-N-acetylmuramoyl-tripeptide--D-alanyl-D-alanine ligase (EC 6.3.2.10). Genes: murF (DYP60_12695, A0A372MDJ7)
  D-alanyl-D-alanine + UDP-N-acetyl-alpha-D-muramoyl-L-alanyl-gamma-D-glutamyl-meso-2,6-diaminopimelate + ATP = UDP-N-acetyl-alpha-D-muramoyl-L-alanyl-gamma-D-glutamyl-meso-2,6-diaminopimeloyl-D-alanyl-D-alanine + ADP + phosphate + H(+) [RHEA:28374]
Member: undecaprenyldiphospho-muramoylpentapeptide beta-N-acetylglucosaminyltransferase (EC 2.4.1.227). Genes: murG (DYP60_12775, A0A372MEM8)
  di-trans,octa-cis-undecaprenyl diphospho-N-acetyl-alpha-D-muramoyl-L-alanyl-D-glutamyl-meso-2,6-diaminopimeloyl-D-alanyl-D-alanine + UDP-N-acetyl-alpha-D-glucosamine = di-trans,octa-cis-undecaprenyl diphospho-[N-acetyl-alpha-D-glucosaminyl-(1->4)]-N-acetyl-alpha-D-muramoyl-L-alanyl-D-glutamyl-meso-2,6-diaminopimeloyl-D-alanyl-D-alanine + UDP + H(+) [RHEA:31227]
Other members. Genes: murD (DYP60_11100, A0A372MEG8), DYP60_05320 (A0A372MI32)

Pathway: peptidoglycan biosynthesis (cell wall biogenesis) in Sphaerochaeta halotolerans.
